Organism: Rhizobium rhizogenes K84. Proteins placed by automatic annotation (unreviewed entries).

Sub-pathway: acetoacetate and fumarate from L-phenylalanine
Step 1 of 6: phenylalanine 4-monooxygenase (EC 1.14.16.1). Genes: phhA (Arad_8207, B9JHZ5)
  (6R)-L-erythro-5,6,7,8-tetrahydrobiopterin + L-phenylalanine + O2 = (4aS,6R)-4a-hydroxy-L-erythro-5,6,7,8-tetrahydrobiopterin + L-tyrosine [RHEA:20273]

Pathway: L-phenylalanine degradation (amino-acid degradation) in Rhizobium rhizogenes K84.
